# Alpha Amylase

Organism: Drosophila melanogaster

## Reactions catalysed
Starch;Glycogen + Water => Dextrin + Starch;Glycogen
Starch;Glycogen => Maltose + Dextrin
Maltodextrin + Water => Maltose

## Subunits
Alpha-amylase B (Amy-d, UniProt P81641), EC 3.2.1.1
Alpha-amylase (Amy-d, UniProt Q5BIJ9), EC 3.2.1.1